Phosphatidylglycerol biosynthesis in Wenxinia saemankumensis

Class: Phospholipid metabolism. Proteins placed by automatic annotation (unreviewed entries).

Sub-pathway: phosphatidylglycerol from CDP-diacylglycerol
Step 2 of 2: phosphatidylglycerophosphatase (EC 3.1.3.27). Genes: SAMN05444417_0272 (A0A1M6A754)
  a 1,2-diacyl-sn-glycero-3-phospho-(1'-sn-glycero-3'-phosphate) + H2O = a 1,2-diacyl-sn-glycero-3-phospho-(1'-sn-glycerol) + phosphate [RHEA:33751]
